Organism: Panacibacter ginsenosidivorans Gsoil1550, genome GCF_007971225.1 (Bacteroidota); 6 of 16 orthologous groups of one pathway present.

- RpoA, DNA-directed RNA polymerase, alpha subunit/40 kD subunit (COG0202): FRZ67_RS07755 (WP_147189001.1, 333 aa)
- RpoB, DNA-directed RNA polymerase, beta subunit/140 kD subunit (COG0085): FRZ67_RS21780 (WP_147192676.1, 1267 aa)
- RpoC, DNA-directed RNA polymerase, beta' subunit/160 kD subunit (COG0086): FRZ67_RS16920 (WP_147191417.1, 1431 aa)
- RpoD, DNA-directed RNA polymerase, sigma subunit (sigma70/sigma32) (COG0568): FRZ67_RS05080 (WP_147188503.1, 285 aa), FRZ67_RS06705 (WP_147193105.1, 288 aa)
- RpoE, DNA-directed RNA polymerase specialized sigma subunit, sigma24 family (COG1595): FRZ67_RS01365 (WP_158638278.1, 186 aa), FRZ67_RS01705 (WP_147187880.1, 186 aa), FRZ67_RS01800 (WP_147187897.1, 164 aa), FRZ67_RS04585 (WP_147188409.1, 190 aa), FRZ67_RS07070 (WP_147188860.1, 188 aa), FRZ67_RS07415 (WP_147188935.1, 193 aa), FRZ67_RS07545 (WP_147188960.1, 188 aa), FRZ67_RS08815 (WP_225975550.1, 192 aa), FRZ67_RS08860 (WP_147189207.1, 161 aa), FRZ67_RS09460 (WP_262713665.1, 164 aa), FRZ67_RS10735 (WP_225975575.1, 176 aa), FRZ67_RS11155 (WP_147189633.1, 287 aa), FRZ67_RS11590 (WP_147189717.1, 196 aa), FRZ67_RS12105 (WP_147189816.1, 166 aa), FRZ67_RS12335 (WP_147189859.1, 185 aa), FRZ67_RS13205 (WP_147190019.1, 181 aa), FRZ67_RS14375 (WP_147190431.1, 204 aa), FRZ67_RS15585 (WP_225975361.1, 197 aa), FRZ67_RS16830 (WP_147191381.1, 190 aa), FRZ67_RS18785 (WP_147192117.1, 176 aa), FRZ67_RS21630 (WP_147192648.1, 169 aa), FRZ67_RS22865 (WP_147192877.1, 206 aa)
- RpoN, DNA-directed RNA polymerase specialized sigma subunit, sigma54 homolog (COG1508): FRZ67_RS12990 (WP_147189977.1, 498 aa)
Not found in this genome: RpoE (COG3343), RpoEps (COG5503), RpoF (COG1460), RpoZ (COG1758), FliA (COG1191), RPB5 (COG2012), RPB7 (COG1095), RPB9 (COG1594), RPB11 (COG1761), RPC10 (COG1996)

Pathway or system: RNA polymerase.
